# Protein homeostasis > autophagy > nucleation complexes > auxiliary ATG6-stability component TRAF1

Organism: Panicum hallii
Source: MapMan bin assignment (PLAZA 5.0)

Genes assigned to this bin (3):
- Pahal.3G215900
- Pahal.5G138400
- Pahal.3G485000

Identifier: 19.3.2.3
Parent bin: Protein homeostasis > autophagy > nucleation complexes
